L-tryptophan biosynthesis in Sharpea azabuensis

Class: Amino-acid biosynthesis. Proteins placed by automatic annotation (unreviewed entries).

Sub-pathway: L-tryptophan from chorismate
Step 2 of 5: anthranilate phosphoribosyltransferase (EC 2.4.2.18). Genes: trpD (SAMN04487834_10549, A0A1H6W8H0)
  N-(5-phospho-beta-D-ribosyl)anthranilate + diphosphate = 5-phospho-alpha-D-ribose 1-diphosphate + anthranilate [RHEA:11768]
Step 3 of 5: phosphoribosylanthranilate isomerase (EC 5.3.1.24). Genes: trpF (SAMN04487834_105411, A0A1H6VVJ4)
  N-(5-phospho-beta-D-ribosyl)anthranilate = 1-(2-carboxyphenylamino)-1-deoxy-D-ribulose 5-phosphate [RHEA:21540]
Step 4 of 5: indole-3-glycerol-phosphate synthase (EC 4.1.1.48). Genes: trpC (SAMN04487834_105410, A0A1H6VVD3)
  1-(2-carboxyphenylamino)-1-deoxy-D-ribulose 5-phosphate + H(+) = (1S,2R)-1-C-(indol-3-yl)glycerol 3-phosphate + CO2 + H2O [RHEA:23476]
Step 5 of 5: tryptophan synthase (EC 4.2.1.20). Genes: trpA (SAMN04487834_105413, A0A1H6VVI9), trpB (SAMN04487834_105412, A0A1H6W3P2)
  (1S,2R)-1-C-(indol-3-yl)glycerol 3-phosphate + L-serine = D-glyceraldehyde 3-phosphate + L-tryptophan + H2O [RHEA:10532]
